# Aldehyde oxidase (Probable aldehyde oxidase gad-3, gad-3, UniProt Q960A1)

Organism: Caenorhabditis elegans
EC: 1.2.3.1

## Function
May be involved in the metabolism of 1-methylnicotinamide (MNA). Linked to regulation of longevity through generation of reactive oxygen species, where it probably functions in a pathway downstream of the sirtuin sir-2.1 and the nicotinamide N-methyltransferase anmt-1.

## Reactions catalysed
5-Hydroxyindoleacetaldehyde + Oxygen + Water => 5-Hydroxyindoleacetic acid + Hydrogen peroxide
Pyridoxal + Oxygen + Water => 4-Pyridoxic acid + Hydrogen peroxide
1-Methylnicotinamide + Oxygen + Water => N1-Methyl-2-pyridone-5-carboxamide + Hydrogen peroxide
1-Methylnicotinamide + Water + Oxygen => N1-Methyl-4-pyridone-3-carboxamide + Hydrogen peroxide